Organism: Capsella rubella
Source: PlantRegMap
Method: promoter motif matches that lie in conserved elements or pass the FunTFBS conservation filter

Targets with a functional binding site (FunTFBS) (30):
Carubv10017892m.g, Carubv10006842m.g, Carubv10022403m.g, Carubv10023990m.g, Carubv10001593m.g, Carubv10016371m.g, Carubv10011051m.g, Carubv10023506m.g, Carubv10013295m.g, Carubv10018092m.g, Carubv10026878m.g, Carubv10012087m.g, Carubv10026110m.g, Carubv10015921m.g, Carubv10023908m.g, Carubv10010984m.g, Carubv10016787m.g, Carubv10014823m.g, Carubv10017954m.g, Carubv10000727m.g, Carubv10013775m.g, Carubv10016625m.g, Carubv10014536m.g, Carubv10024388m.g, Carubv10024288m.g,
Carubv10010079m.g, Carubv10020822m.g, Carubv10025942m.g, Carubv10003198m.g, Carubv10009966m.g

Targets with a motif in a conserved element (102):
Carubv10000097m.g, Carubv10000222m.g, Carubv10000391m.g, Carubv10000587m.g, Carubv10000635m.g, Carubv10000978m.g, Carubv10001084m.g, Carubv10001257m.g, Carubv10001487m.g, Carubv10001549m.g, Carubv10001937m.g, Carubv10001997m.g, Carubv10002078m.g, Carubv10002113m.g, Carubv10002245m.g, Carubv10002330m.g, Carubv10002394m.g, Carubv10002724m.g, Carubv10004419m.g, Carubv10004447m.g, Carubv10004947m.g, Carubv10005018m.g, Carubv10005196m.g, Carubv10005287m.g, Carubv10005647m.g,
Carubv10005700m.g, Carubv10005896m.g, Carubv10005928m.g, Carubv10006832m.g, Carubv10006869m.g, Carubv10007107m.g, Carubv10007159m.g, Carubv10007209m.g, Carubv10007375m.g, Carubv10007493m.g, Carubv10009032m.g, Carubv10009393m.g, Carubv10009643m.g, Carubv10009875m.g, Carubv10009929m.g, Carubv10010071m.g, Carubv10010275m.g, Carubv10010475m.g, Carubv10010533m.g, Carubv10010631m.g, Carubv10010748m.g, Carubv10010865m.g, Carubv10012335m.g, Carubv10012348m.g, Carubv10012376m.g,
Carubv10012930m.g, Carubv10013130m.g, Carubv10013720m.g, Carubv10013983m.g, Carubv10013990m.g, Carubv10014092m.g, Carubv10014825m.g, Carubv10014926m.g, Carubv10015120m.g, Carubv10015330m.g, Carubv10016133m.g, Carubv10016422m.g, Carubv10017374m.g, Carubv10017933m.g, Carubv10017963m.g, Carubv10017967m.g, Carubv10017987m.g, Carubv10018326m.g, Carubv10018349m.g, Carubv10019154m.g, Carubv10019829m.g, Carubv10020814m.g, Carubv10020929m.g, Carubv10020960m.g, Carubv10021065m.g,
Carubv10021076m.g, Carubv10021283m.g, Carubv10021766m.g, Carubv10022019m.g, Carubv10023738m.g, Carubv10023932m.g, Carubv10024137m.g, Carubv10024168m.g, Carubv10024237m.g, Carubv10024950m.g, Carubv10025046m.g, Carubv10025265m.g, Carubv10026217m.g, Carubv10026484m.g, Carubv10027254m.g, Carubv10027369m.g, Carubv10027385m.g, Carubv10027519m.g, Carubv10027777m.g, Carubv10027835m.g, Carubv10027950m.g, Carubv10028265m.g, Carubv10028272m.g, Carubv10028278m.g, Carubv10028526m.g,
Carubv10028608m.g, Carubv10028622m.g

Regulon: Carubv10013903m.g targets
